# alpha-Linolenic acid metabolism - Paracidovorax avenae
KEGG pathway aaa00592
Organism: Paracidovorax avenae (Prokaryotes > Bacteria > Betaproteobacteria > Paracidovorax)
The steps and any description are KEGG's general ones. This genome's genes are matched to them by orthology.
Class: Metabolism > Lipid metabolism

Reactions
3-Oxo-OPC8-CoA => OPC6-CoA. OPC6-CoA + Acetyl-CoA <=> CoA + 3-Oxo-OPC8-CoA (R07891, EC 2.3.1.16). Catalysed by acetyl-CoA acyltransferase: Acav_4000.
3-Oxo-OPC6-CoA => OPC4-CoA. OPC4-CoA + Acetyl-CoA <=> CoA + 3-Oxo-OPC6-CoA (R07895, EC 2.3.1.16). Catalysed by acetyl-CoA acyltransferase: Acav_4000.
3-Oxo-OPC4-CoA => (+)-7-Isojasmonic acid CoA. (+)-7-Isojasmonic acid CoA + Acetyl-CoA <=> CoA + 3-Oxo-OPC4-CoA (R07899, EC 2.3.1.16). Catalysed by acetyl-CoA acyltransferase: Acav_4000.
Phosphatidylcholine => (9Z,12Z,15Z)-Octadecatrienoic acid. Phosphatidylcholine + H2O <=> 1-Acyl-sn-glycero-3-phosphocholine + (9Z,12Z,15Z)-Octadecatrienoic acid (R07859, EC 3.1.1.4). Catalysed by phospholipase A1/A2: Acav_4372.
Phosphatidylcholine => (9Z,12Z,15Z)-Octadecatrienoic acid. Phosphatidylcholine + H2O <=> 2-Acyl-sn-glycero-3-phosphocholine + (9Z,12Z,15Z)-Octadecatrienoic acid (R07860, EC 3.1.1.32). Catalysed by phospholipase A1/A2: Acav_4372.
